Fatty acid biosynthesis in Flavobacterium lacus

Class: Lipid metabolism. Proteins placed by automatic annotation (unreviewed entries).

Member: beta-ketoacyl-[acyl-carrier-protein] synthase III (EC 2.3.1.180). Genes: fabH (B0I10_1145, A0A328WV96), fabH (B0I10_103247, A0A328WWZ0)
  malonyl-[ACP] + acetyl-CoA + H(+) = 3-oxobutanoyl-[ACP] + CO2 + CoA [RHEA:12080]
Member: 3-oxoacyl-[acyl-carrier-protein] reductase (EC 1.1.1.100). Genes: B0I10_11350 (A0A328WSV0)
  a (3R)-hydroxyacyl-[ACP] + NADP(+) = a 3-oxoacyl-[ACP] + NADPH + H(+) [RHEA:17397]
Member: beta-ketoacyl-[acyl-carrier-protein] synthase I (EC 2.3.1.41); beta-ketoacyl-[acyl-carrier-protein] synthase II (EC 2.3.1.179). Genes: B0I10_11556 (A0A328WQT7)
  a fatty acyl-[ACP] + malonyl-[ACP] + H(+) = a 3-oxoacyl-[ACP] + holo-[ACP] + CO2 [RHEA:22836]
  (9Z)-hexadecenoyl-[ACP] + malonyl-[ACP] + H(+) = 3-oxo-(11Z)-octadecenoyl-[ACP] + holo-[ACP] + CO2 [RHEA:55040]
Other members. Genes: acpP (B0I10_11555, A0A328WNN6), B0I10_103248 (A0A328WXI4)
